Organism: Mucilaginibacter paludis DSM 18603. Proteins placed by automatic annotation (unreviewed entries).

Member: acyl phosphate:glycerol-3-phosphate acyltransferase (EC 2.3.1.275). Genes: plsY (Mucpa_5805, H1Y7M7)
  an acyl phosphate + sn-glycerol 3-phosphate = a 1-acyl-sn-glycero-3-phosphate + phosphate [RHEA:34075]
Member: phosphate acyltransferase (EC 2.3.1.274). Genes: plsX (Mucpa_2695, H1Y4M3)
  a fatty acyl-[ACP] + phosphate = an acyl phosphate + holo-[ACP] [RHEA:42292]

Pathway: phospholipid metabolism (lipid metabolism) in Mucilaginibacter paludis DSM 18603.
